A KEGG organism pathway
Organism: Aquabacter sp. L1I39 (Prokaryotes > Bacteria > Alphaproteobacteria > Aquabacter)
The steps and any description are KEGG's general ones. This genome's genes are matched to them by orthology.

[Reaction sequence 1 (genes listed for only part of it)]
Step 1: GTP => 2,5-Diamino-6-(5-phospho-D-ribosylamino)pyrimidin-4(3H)-one. GTP + 4 H2O <=> Formate + 2,5-Diamino-6-(5-phospho-D-ribosylamino)pyrimidin-4(3H)-one + 2 Orthophosphate (R00425, EC 3.5.4.25). Catalysed by GTP cyclohydrolase II: ribA (J5J86_14225); 3,4-dihydroxy 2-butanone 4-phosphate synthase / GTP cyclohydrolase II: ribB (J5J86_02365).
Step 2: 2,5-Diamino-6-(5-phospho-D-ribosylamino)pyrimidin-4(3H)-one => 5-Amino-6-(5'-phosphoribosylamino)uracil. 2,5-Diamino-6-(5-phospho-D-ribosylamino)pyrimidin-4(3H)-one + H2O <=> 5-Amino-6-(5'-phosphoribosylamino)uracil + Ammonia (R03459, EC 3.5.4.26). Catalysed by diaminohydroxyphosphoribosylaminopyrimidine deaminase / 5-amino-6-(5-phosphoribosylamino)uracil reductase: ribD (J5J86_13030), J5J86_14220.
Step 3: 5-Amino-6-(5'-phosphoribosylamino)uracil => 5-Amino-6-(5'-phospho-D-ribitylamino)uracil. 5-Amino-6-(5'-phospho-D-ribitylamino)uracil + NADP+ <=> 5-Amino-6-(5'-phosphoribosylamino)uracil + NADPH + H+ (R03458, EC 1.1.1.193). Catalysed by diaminohydroxyphosphoribosylaminopyrimidine deaminase / 5-amino-6-(5-phosphoribosylamino)uracil reductase: ribD, J5J86_14220.
Step 4: 5-Amino-6-(5'-phospho-D-ribitylamino)uracil => 5-Amino-6-(1-D-ribitylamino)uracil. Reaction R07280. No gene is listed for this step.
Step 5: New starting compound: D-Ribulose 5-phosphate => L-3,4-Dihydroxybutan-2-one 4-phosphate. D-Ribulose 5-phosphate <=> L-3,4-Dihydroxybutan-2-one 4-phosphate + Formate (R07281, EC 4.1.99.12). Catalysed by 3,4-dihydroxy 2-butanone 4-phosphate synthase / GTP cyclohydrolase II: ribB.
Step 6: 5-Amino-6-(1-D-ribitylamino)uracil + L-3,4-Dihydroxybutan-2-one 4-phosphate => 6,7-Dimethyl-8-(D-ribityl)lumazine. 5-Amino-6-(1-D-ribitylamino)uracil + L-3,4-Dihydroxybutan-2-one 4-phosphate <=> 6,7-Dimethyl-8-(D-ribityl)lumazine + 2 H2O + Orthophosphate (R04457, EC 2.5.1.78). Catalysed by 6,7-dimethyl-8-ribityllumazine synthase: J5J86_13040.
Step 7: 6,7-Dimethyl-8-(D-ribityl)lumazine => Riboflavin. 2 6,7-Dimethyl-8-(D-ribityl)lumazine <=> Riboflavin + 5-Amino-6-(1-D-ribitylamino)uracil (R00066, EC 2.5.1.9). Catalysed by riboflavin synthase: J5J86_13035.
Step 8: Riboflavin => FMN. ATP + Riboflavin <=> ADP + FMN (R00549, EC 2.7.1.26). Catalysed by riboflavin kinase / FMN adenylyltransferase: J5J86_07355.
Step 9: FMN => FAD. ATP + FMN <=> Diphosphate + FAD (R00161, EC 2.7.7.2). Catalysed by riboflavin kinase / FMN adenylyltransferase: J5J86_07355.

[Further reactions]
  FMN => Riboflavin. FMN + H2O <=> Riboflavin + Orthophosphate (R00548, EC 3.1.3.2). Catalysed by 4-phytase / acid phosphatase: J5J86_04400.
  Reduced FMN => Dimethylbenzimidazole. Reduced FMN + Oxygen <=> Dimethylbenzimidazole + D-Erythrose 4-phosphate + H2O (R09083, EC 1.13.11.79). Catalysed by 5,6-dimethylbenzimidazole synthase: bluB (J5J86_07835).
  Dimethylallyl phosphate + Reduced FMN => Prenylated FMNH2. Dimethylallyl phosphate + Reduced FMN <=> Prenylated FMNH2 + Orthophosphate (R11225, EC 2.5.1.129). Catalysed by flavin prenyltransferase: J5J86_15475.
  Dimethylallyl diphosphate => Dimethylallyl phosphate. Dimethylallyl diphosphate + H2O <=> Dimethylallyl phosphate + Orthophosphate (R12896, EC 3.6.1.-). Catalysed by ADP-ribose diphosphatase: J5J86_07270.

The pathway described above: Riboflavin metabolism - Aquabacter sp. L1I39
KEGG pathway aqi00740
Class: Metabolism > Metabolism of cofactors and vitamins
